Pathway: Arginine and proline metabolism - Hydrogenimonas sp. MAG
KEGG pathway hyo00330
Organism: Hydrogenimonas sp. MAG (Prokaryotes > Bacteria > Campylobacterota > Hydrogenimonas)
Genes are placed on KEGG's reference pathway by orthology. The organism may not use every step.
Class: Metabolism > Amino acid metabolism

## Proline biosynthesis, glutamate => proline (module M00015, complete in this genome)
(1) L-Glutamate => L-Glutamyl 5-phosphate. ATP + L-Glutamate <=> ADP + L-Glutamyl 5-phosphate (R00239, EC 2.7.2.11). Catalysed by glutamate 5-kinase: NNO_1617.
(2) L-Glutamyl 5-phosphate => L-Glutamate 5-semialdehyde. L-Glutamate 5-semialdehyde + Orthophosphate + NADP+ <=> L-Glutamyl 5-phosphate + NADPH + H+ (R03313, EC 1.2.1.41). Catalysed by glutamate-5-semialdehyde dehydrogenase: NNO_0933.
(3) L-Glutamate 5-semialdehyde <=> (S)-1-Pyrroline-5-carboxylate. L-Glutamate 5-semialdehyde <=> (S)-1-Pyrroline-5-carboxylate + H2O (R03314). Non-enzymatic.
(4) (S)-1-Pyrroline-5-carboxylate <=> L-Proline. L-Proline + NADP+ <=> (S)-1-Pyrroline-5-carboxylate + NADPH + H+ (R01251, EC 1.5.1.2). Catalysed by pyrroline-5-carboxylate reductase: NNO_0416.

## Polyamine biosynthesis, arginine => agmatine => putrescine => spermidine (module M00133, partly present)
(1) L-Arginine => Agmatine. L-Arginine <=> Agmatine + CO2 (R00566, EC 4.1.1.19). Catalysed by arginine decarboxylase: NNO_0820.
(2) Agmatine => Putrescine. Reaction R01157. No gene is listed for this step.
(3) New starting compound: S-Adenosyl-L-methionine => S-Adenosylmethioninamine. Reaction R00178. No gene is listed for this step.
(4) S-Adenosylmethioninamine + Putrescine => Spermidine. S-Adenosylmethioninamine + Putrescine <=> 5'-Methylthioadenosine + Spermidine (R01920, EC 2.5.1.16). Catalysed by spermidine synthase: NNO_2112.

## Further reactions
- (S)-1-Pyrroline-5-carboxylate <=> L-Proline. L-Proline + NAD+ <=> (S)-1-Pyrroline-5-carboxylate + NADH + H+ (R01248, EC 1.5.1.2). Catalysed by pyrroline-5-carboxylate reductase: NNO_0416.
- Agmatine => N-Carbamoylputrescine. Agmatine + H2O <=> N-Carbamoylputrescine + Ammonia (R01416, EC 3.5.3.12). Catalysed by agmatine deiminase: NNO_0343.
- N-Carbamoylputrescine => Putrescine. N-Carbamoylputrescine + H2O <=> Putrescine + CO2 + Ammonia (R01152, EC 3.5.1.53). Catalysed by N-carbamoylputrescine amidase: NNO_0317.
- Agmatine => N1-[(S)-3-amino-3-carboxypropyl]agmatine. N1-[(S)-3-amino-3-carboxypropyl]agmatine + NADP+ + H2O <=> Agmatine + L-Aspartate 4-semialdehyde + NADPH + H+ (R13291, EC 1.5.1.55). Catalysed by carboxyaminopropylagmatine dehydrogenase: NNO_1018.
- N1-[(S)-3-amino-3-carboxypropyl]agmatine => N1-(3-Aminopropyl)agmatine. N1-[(S)-3-amino-3-carboxypropyl]agmatine <=> N1-(3-Aminopropyl)agmatine + CO2 (R13284, EC 4.1.1.127). Catalysed by carboxyaminopropylagmatine decarboxylase: NNO_1017.
- L-1-Pyrroline-3-hydroxy-5-carboxylate => Hydroxyproline. Hydroxyproline + NAD+ <=> L-1-Pyrroline-3-hydroxy-5-carboxylate + NADH + H+ (R03291, EC 1.5.1.2). Catalysed by pyrroline-5-carboxylate reductase: NNO_0416.
- L-1-Pyrroline-3-hydroxy-5-carboxylate => Hydroxyproline. Hydroxyproline + NADP+ <=> L-1-Pyrroline-3-hydroxy-5-carboxylate + NADPH + H+ (R03293, EC 1.5.1.2). Catalysed by pyrroline-5-carboxylate reductase: NNO_0416.
- L-erythro-4-Hydroxyglutamate => (4R)-4-Hydroxy-2-oxoglutarate. L-erythro-4-Hydroxyglutamate + 2-Oxoglutarate <=> (4R)-4-Hydroxy-2-oxoglutarate + L-Glutamate (R05052, EC 2.6.1.1). Catalysed by aspartate aminotransferase: NNO_0816.

## Modules complete in this genome
- Proline biosynthesis, glutamate => proline (M00015)
